Organism: Brassica napus
Source: MapMan bin assignment (PLAZA 5.0)

Genes assigned to this bin (6):
A04p03960, A07p22820, A09p49160, C04p36340, C06p23370, C08p31510

MapMan bin: Vesicle trafficking > post-Golgi trafficking > target membrane fusion > regulation > regulatory protein (alpha-SNAP/SEC17)
Identifier: 22.3.5.2.5
Parent bin: Vesicle trafficking > post-Golgi trafficking > target membrane fusion > regulation
